# Tryptophan metabolism - Sinorhizobium alkalisoli
KEGG pathway eak00380
Organism: Sinorhizobium alkalisoli (Prokaryotes > Bacteria > Alphaproteobacteria > Sinorhizobium)
Projected from a reference pathway through KEGG orthologs, so not all of it need apply to this organism.
Class: Metabolism > Amino acid metabolism

[Reactions]
- 2-Amino-3-carboxymuconate semialdehyde => 2-Aminomuconate semialdehyde. 2-Amino-3-carboxymuconate semialdehyde <=> 2-Aminomuconate semialdehyde + CO2 (R04323, EC 4.1.1.45). Catalysed by aminocarboxymuconate-semialdehyde decarboxylase: EKH55_3926.
- 3-Hydroxyanthranilate => Cinnavalininate. 2 3-Hydroxyanthranilate + 4 Oxygen <=> Cinnavalininate + 2 Superoxide + 2 Hydrogen peroxide + 2 H+ (R02670, EC 1.11.1.21). Catalysed by catalase-peroxidase: EKH55_5543.
- Indole-3-acetaldehyde => Indole-3-acetate. Indole-3-acetaldehyde + NAD+ + H2O <=> Indole-3-acetate + NADH + H+ (R02678, EC 1.2.1.3). Catalysed by aldehyde dehydrogenase (NAD+): EKH55_4248, EKH55_5022, EKH55_5306.
- (Indol-3-yl)acetamide => Indole-3-acetate. (Indol-3-yl)acetamide + H2O <=> Indole-3-acetate + Ammonia (R03096, EC 3.5.1.4, 3.5.1.-). Catalysed by amidase: EKH55_4681; indoleacetamide hydrolase: EKH55_4670.
- 3-Indoleacetonitrile => (Indol-3-yl)acetamide. (Indol-3-yl)acetamide <=> 3-Indoleacetonitrile + H2O (R04020, EC 4.2.1.84). Catalysed by nitrile hydratase subunit alpha: EKH55_2107, EKH55_5846; nitrile hydratase subunit beta: EKH55_2106, EKH55_5845.
- 2-Oxoadipate => Glutaryl-CoA. 2-Oxoadipate + CoA + NAD+ <=> Glutaryl-CoA + CO2 + NADH + H+ (R01933, EC 1.2.1.-). Catalysed by dihydrolipoyl dehydrogenase: EKH55_1224, EKH55_2888, EKH55_3006; 2-oxoglutarate dehydrogenase E2 component (dihydrolipoamide succinyltransferase): EKH55_3010, EKH55_4839.
- Glutaryl-CoA => Crotonoyl-CoA. Glutaryl-CoA + Electron-transferring flavoprotein <=> Crotonoyl-CoA + Reduced electron-transferring flavoprotein + CO2 (R02488, EC 1.3.8.6). Catalysed by glutaryl-CoA dehydrogenase: EKH55_4365.
- Crotonoyl-CoA => (S)-3-Hydroxybutanoyl-CoA. (S)-3-Hydroxybutanoyl-CoA <=> Crotonoyl-CoA + H2O (R03026, EC 4.2.1.17). Catalysed by enoyl-CoA hydratase: EKH55_3613; 3-hydroxyacyl-CoA dehydrogenase / enoyl-CoA hydratase / 3-hydroxybutyryl-CoA epimerase: EKH55_0138.
- (S)-3-Hydroxybutanoyl-CoA => Acetoacetyl-CoA. (S)-3-Hydroxybutanoyl-CoA + NAD+ <=> Acetoacetyl-CoA + NADH + H+ (R01975, EC 1.1.1.35). Catalysed by 3-hydroxyacyl-CoA dehydrogenase / enoyl-CoA hydratase / 3-hydroxybutyryl-CoA epimerase: EKH55_0138.
- Acetoacetyl-CoA => Acetyl-CoA. 2 Acetyl-CoA <=> CoA + Acetoacetyl-CoA (R00238, EC 2.3.1.9). Catalysed by acetyl-CoA C-acetyltransferase: EKH55_0139, EKH55_0500, EKH55_2889, EKH55_3193.
- 5-Hydroxyindoleacetaldehyde => 5-Hydroxyindoleacetate. 5-Hydroxyindoleacetaldehyde + NAD+ + H2O <=> 5-Hydroxyindoleacetate + H+ + NADH (R04903, EC 1.2.1.3). Catalysed by aldehyde dehydrogenase (NAD+): EKH55_4248, EKH55_5022, EKH55_5306.
